Proteasome - Petromyzon marinus (sea lamprey)
KEGG pathway pmrn03050
Organism: Petromyzon marinus (sea lamprey) (Eukaryotes > Animals > other Vertebrates > Jawless fishes)
Derived from the reference map by orthology, which does not show that the pathway is active here.
Class: Genetic Information Processing > Folding, sorting and degradation

Genes
PSMA1 (116957679): proteasome subunit alpha type-1 [K02725; EC 3.4.25.1]
PSMA2 (116947123): proteasome subunit alpha type-2 [K02726; EC 3.4.25.1]
PSMA3 (116939676): proteasome subunit alpha type-3 [K02727; EC 3.4.25.1]
PSMA4 (116955001): proteasome subunit alpha type-4 [K02728; EC 3.4.25.1]
PSMA5 (116947428): proteasome subunit alpha type-5 [K02729; EC 3.4.25.1]
PSMA6 (116947231): proteasome subunit alpha type-6 [K02730; EC 3.4.25.1]
116957846: LOW QUALITY PROTEIN: proteasome subunit alpha type-7-like [K02731; EC 3.4.25.1]
PSMB1 (116958702): proteasome subunit beta type-1 [K02732; EC 3.4.25.1]
PSMB2 (116945194): proteasome subunit beta type-2 [K02734; EC 3.4.25.1]
PSMB3 (116937624): proteasome subunit beta type-3 [K02735; EC 3.4.25.1]
PSMB4 (116950732): proteasome subunit beta type-4 [K02736; EC 3.4.25.1]
PSMB6 (116946876): proteasome subunit beta type-6 [K02738; EC 3.4.25.1]
PSMB7 (116944872): proteasome subunit beta type-7 [K02739; EC 3.4.25.1]
116945742: proteasome subunit beta type-5-like [K02740; EC 3.4.25.1]
PSMD2 (116942276): 26S proteasome regulatory subunit N1 [K03028]
PSMD4 (116940637): 26S proteasome regulatory subunit N10 [K03029]
PSMD14 (116940951): 26S proteasome regulatory subunit N11 [K03030]
PSMD8 (116948507): 26S proteasome regulatory subunit N12 [K03031]
PSMD1 (116956237): 26S proteasome regulatory subunit N2 [K03032]
PSMD3 (116944990): 26S proteasome regulatory subunit N3 [K03033]
PSMD12 (116946087): 26S proteasome regulatory subunit N5 [K03035]
PSMD11 (116940891): 26S proteasome regulatory subunit N6 [K03036]
PSMD6 (116952219): 26S proteasome regulatory subunit N7 [K03037]
PSMD7 (116945739): 26S proteasome regulatory subunit N8 [K03038]
PSMD13 (116945513): 26S proteasome regulatory subunit N9 [K03039]
PSMC2 (116949620): 26S proteasome regulatory subunit T1 [K03061]
PSMC1 (116939381): 26S proteasome regulatory subunit T2 [K03062]
PSMC4 (116948126): 26S proteasome regulatory subunit T3 [K03063]
PSMC6 (116957353): 26S proteasome regulatory subunit T4 [K03064]
PSMC3 (116945665): 26S proteasome regulatory subunit T5 [K03065]
PSMC5 (116943839): 26S proteasome regulatory subunit T6 [K03066]
ADRM1 (116956076): 26S proteasome regulatory subunit N13 [K06691]
PSMD9 (116955500): 26S proteasome regulatory subunit N4 [K06693]
PSME3 (116943833): proteasome activator complex subunit 3 isoform X1 [K06698]
PSME4 (116939422): proteasome activator subunit 4 [K06699]
PSMF1 (116950885): proteasome inhibitor PI31 subunit isoform X1 [K06700]
SEM1 (116955706): LOW QUALITY PROTEIN: 26S proteasome complex subunit SEM1 [K10881]
POMP (116953478): proteasome maturation protein [K11599]
